Coenzyme A biosynthesis in Nocardia nova SH22a

Class: Cofactor biosynthesis. Proteins placed by automatic annotation (unreviewed entries).

Sub-pathway: CoA from (R)-pantothenate
Step 1 of 5: pantothenate kinase (EC 2.7.1.33). Genes: coaX (NONO_c04380, W5TDD7), coaA (NONO_c65510, W5TVW4)
  (R)-pantothenate + ATP = (R)-4'-phosphopantothenate + ADP + H(+) [RHEA:16373]
Step 3 of 5: phosphopantothenoylcysteine decarboxylase (EC 4.1.1.36); phosphopantothenate--cysteine ligase (CTP) (EC 6.3.2.5). Genes: coaBC (NONO_c45130, W5TJ80)
  N-[(R)-4-phosphopantothenoyl]-L-cysteine + H(+) = (R)-4'-phosphopantetheine + CO2 [RHEA:16793]
  (R)-4'-phosphopantothenate + L-cysteine + CTP = N-[(R)-4-phosphopantothenoyl]-L-cysteine + CMP + diphosphate + H(+) [RHEA:19397]
Step 4 of 5: pantetheine-phosphate adenylyltransferase (EC 2.7.7.3). Genes: coaD (NONO_c56510, W5TTA6)
  (R)-4'-phosphopantetheine + ATP + H(+) = 3'-dephospho-CoA + diphosphate [RHEA:19801]
Step 5 of 5: dephospho-CoA kinase (EC 2.7.1.24). Genes: coaE (NONO_c24960, W5TJ52)
  3'-dephospho-CoA + ATP = ADP + CoA + H(+) [RHEA:18245]
